Organism: Digitaria exilis
Source: MapMan bin assignment (PLAZA 5.0)

Genes assigned to this bin (1):
- Dexi9A01G0002860

MapMan bin: Cellular respiration > oxidative phosphorylation > cytochrome c oxidase complex > accessory assembly components > component COX14
Identifier: 2.4.5.2.2
Parent bin: Cellular respiration > oxidative phosphorylation > cytochrome c oxidase complex > accessory assembly components
